Organism: Glycomyces harbinensis. Proteins placed by automatic annotation (unreviewed entries).

Member: UDP-glucose--hexose-1-phosphate uridylyltransferase (EC 2.7.7.12). Genes: SAMN05216270_104314 (A0A1G6VAL7)
  alpha-D-galactose 1-phosphate + UDP-alpha-D-glucose = alpha-D-glucose 1-phosphate + UDP-alpha-D-galactose [RHEA:13989]
Member: UDP-glucose 4-epimerase (EC 5.1.3.2). Genes: SAMN05216270_104103 (A0A1G6UZC9), SAMN05216270_104315 (A0A1G6VCT5)
  UDP-alpha-D-glucose = UDP-alpha-D-galactose [RHEA:22168]

Pathway: galactose metabolism (carbohydrate metabolism) in Glycomyces harbinensis.
